# Biosynthesis of various plant secondary metabolites - Methylocapsa sp. D3K7
KEGG pathway medk00999
Organism: Methylocapsa sp. D3K7 (Prokaryotes > Bacteria > Alphaproteobacteria > Methylocapsa)
The steps and any description are KEGG's general ones. This genome's genes are matched to them by orthology.
Class: Metabolism > Biosynthesis of other secondary metabolites

[Reactions]
* L-Methionine => S-Adenosyl-L-methionine. Orthophosphate + Diphosphate + S-Adenosyl-L-methionine <=> ATP + L-Methionine + H2O (R00177, EC 2.5.1.6). Catalysed by S-adenosylmethionine synthetase: metK (QEV83_18720).
* cis-beta-D-Glucosyl-2-hydroxycinnamate => cis-2-Hydroxycinnamate. cis-beta-D-Glucosyl-2-hydroxycinnamate + H2O <=> cis-2-Hydroxycinnamate + D-Glucose (R04998, EC 3.2.1.21). Catalysed by beta-glucosidase: QEV83_05670.
* 3-Dehydroshikimate => 3,5-Dehydroshikimate. 3-Dehydroshikimate + NADP+ <=> 3,5-Dehydroshikimate + NADPH + H+ (R12885, EC 1.1.1.25). Catalysed by shikimate dehydrogenase: QEV83_12170.
